Terpenoid backbone biosynthesis - Ligilactobacillus acidipiscis
KEGG pathway laca00900
Organism: Ligilactobacillus acidipiscis (Prokaryotes > Bacteria > Bacilli > Ligilactobacillus)
The steps and any description are KEGG's general ones. This genome's genes are matched to them by orthology.
Class: Metabolism > Metabolism of terpenoids and polyketides

Terpenoids, also known as isoprenoids, are a large class of natural products consisting of isoprene (C5) units. There are two biosynthetic pathways, the mevalonate pathway and the non-mevalonate pathway or the MEP/DOXP pathway, for the terpenoid building blocks: isopentenyl diphosphate (IPP) and dimethylallyl diphosphate (DMAPP). The action of prenyltransferases then generates higher-order building blocks: geranyl diphosphate (GPP), farsenyl diphosphate (FPP), and geranylgeranyl diphosphate (GGPP), which are the precursors of monoterpenoids (C10), sesquiterpenoids (C15), and diterpenoids (C20), respectively. Condensation of these building blocks gives rise to the precursors of sterols (C30) and carotenoids (C40). The MEP/DOXP pathway is absent in higher animals and fungi, but in green plants the MEP/DOXP and mevalonate pathways co-exist in separate cellular compartments. The MEP/DOXP pathway, operating in the plastids, is responsible for the formation of essential oil monoterpenes and linalyl acetate, some sesquiterpenes, diterpenes, and carotenoids and phytol. The mevalonate pathway, operating in the cytosol, gives rise to triterpenes, sterols, and most sesquiterpenes.

C10-C20 isoprenoid biosynthesis, bacteria (module M00364, complete in this genome)
1) Dimethylallyl diphosphate + Isopentenyl diphosphate => Geranyl diphosphate. Dimethylallyl diphosphate + Isopentenyl diphosphate <=> Diphosphate + Geranyl diphosphate (R01658, EC 2.5.1.1). Catalysed by geranylgeranyl diphosphate synthase, type II: LAC1533_1301.
2) Geranyl diphosphate + Isopentenyl diphosphate => trans,trans-Farnesyl diphosphate. Geranyl diphosphate + Isopentenyl diphosphate <=> Diphosphate + trans,trans-Farnesyl diphosphate (R02003, EC 2.5.1.10). Catalysed by geranylgeranyl diphosphate synthase, type II: LAC1533_1301.
3) trans,trans-Farnesyl diphosphate + Isopentenyl diphosphate => Geranylgeranyl diphosphate. trans,trans-Farnesyl diphosphate + Isopentenyl diphosphate <=> Diphosphate + Geranylgeranyl diphosphate (R02061, EC 2.5.1.29). Catalysed by geranylgeranyl diphosphate synthase, type II: LAC1533_1301.

C5 isoprenoid biosynthesis, mevalonate pathway (module M00095, partly present)
1) Acetyl-CoA <=> Acetoacetyl-CoA. 2 Acetyl-CoA <=> CoA + Acetoacetyl-CoA (R00238, EC 2.3.1.9). Catalysed by acetyl-CoA C-acetyltransferase: LAC1533_0101.
2) Acetoacetyl-CoA + Acetyl-CoA => (S)-3-Hydroxy-3-methylglutaryl-CoA. (S)-3-Hydroxy-3-methylglutaryl-CoA + CoA <=> Acetyl-CoA + H2O + Acetoacetyl-CoA (R01978, EC 2.3.3.10). Catalysed by hydroxymethylglutaryl-CoA synthase: LAC1533_1322.
3) (S)-3-Hydroxy-3-methylglutaryl-CoA => (R)-Mevalonate. Reaction R02082. No gene is listed for this step.
4) (R)-Mevalonate => (R)-5-Phosphomevalonate. ATP + (R)-Mevalonate <=> ADP + (R)-5-Phosphomevalonate (R02245, EC 2.7.1.36). Catalysed by mevalonate kinase: LAC1533_1273.
5) (R)-5-Phosphomevalonate => (R)-5-Diphosphomevalonate. ATP + (R)-5-Phosphomevalonate <=> ADP + (R)-5-Diphosphomevalonate (R03245, EC 2.7.4.2). Catalysed by phosphomevalonate kinase: LAC1533_1275.
6) (R)-5-Diphosphomevalonate => Isopentenyl diphosphate. ATP + (R)-5-Diphosphomevalonate <=> ADP + Orthophosphate + Isopentenyl diphosphate + CO2 (R01121, EC 4.1.1.33). Catalysed by diphosphomevalonate decarboxylase: LAC1533_1274.
7) Isopentenyl diphosphate <=> Dimethylallyl diphosphate (R01123, EC 5.3.3.2). Catalysed by isopentenyl-diphosphate Delta-isomerase: LAC1533_1276.

Further reactions
  (S)-3-Hydroxy-3-methylglutaryl-CoA <=> (R)-Mevalonate. (R)-Mevalonate + CoA + 2 NAD+ <=> (S)-3-Hydroxy-3-methylglutaryl-CoA + 2 NADH + 2 H+ (R02081, EC 1.1.1.88). Catalysed by hydroxymethylglutaryl-CoA reductase: LAC1533_0726.
  4-(Cytidine 5'-diphospho)-2-C-methyl-D-erythritol => 2-Phospho-4-(cytidine 5'-diphospho)-2-C-methyl-D-erythritol. 4-(Cytidine 5'-diphospho)-2-C-methyl-D-erythritol + ATP <=> 2-Phospho-4-(cytidine 5'-diphospho)-2-C-methyl-D-erythritol + ADP (R05634, EC 2.7.1.148). Catalysed by 4-diphosphocytidyl-2-C-methyl-D-erythritol kinase: LAC1533_0734.
  trans,trans-Farnesyl diphosphate => di-trans,poly-cis-Undecaprenyl diphosphate. trans,trans-Farnesyl diphosphate + 8 Isopentenyl diphosphate <=> di-trans,poly-cis-Undecaprenyl diphosphate + 8 Diphosphate (R06447, EC 2.5.1.31). Catalysed by undecaprenyl diphosphate synthase: LAC1533_1050.

Modules complete in this genome
  C10-C20 isoprenoid biosynthesis, bacteria (M00364)
